L-ascorbate degradation V

Organism: Oryza punctata
Source: OpunctataCyc enzyme list, placed on PMN pathways by enzyme name (computationally predicted pathway/genome database)

Reactions in order:
1. 2 L-ascorbate + hydrogen peroxide => L-ascorbate + dehydroascorbate + 2 H2O (EC 1.11.1.11; RXN-12440; spontaneous)
   enzyme: L-ascorbate peroxidase, encoded by OPUNC08G18960, OPUNC08G20870, OPUNC09G16260, OPUNC02G18180, OPUNC12G04680, OPUNC03G12700, OPUNC04G04040, OPUNC04G11180, OPUNC04G21690, OPUNC07G25760
2. dehydroascorbate + H2O + H+ => dehydroascorbate (bicyclic form) (RXN-12862; spontaneous)
3. dehydroascorbate (bicyclic form) => 2,3-didehydro-L-gulonate + H+ (RXN-12861; spontaneous)
   follows step 1
4. 2,3-didehydro-L-gulonate => 2-carboxy-L-xylonolactone (RXN-12870; spontaneous)
5. 2-carboxy-L-xylonolactone + H2O => 2-carboxy-L-threo-pentonate + H+ (RXN-12871; spontaneous)

Genes (10): OPUNC08G18960, OPUNC08G20870, OPUNC09G16260, OPUNC02G18180, OPUNC12G04680, OPUNC03G12700, OPUNC04G04040, OPUNC04G11180, OPUNC04G21690, OPUNC07G25760

Identifier: PWY-6959
Pathway class: L-Ascorbate Degradation
Evidence in the reference record: computational

Summary (from the reference record of this pathway):
Summary from MetaCyc:

General Background

L-ascorbate, also known as vitamin C, fulfils multiple essential roles in both plants and animals. Being a strong reducing agent, it functions as an antioxidant and a redox buffer. It is also a cofactor for several enzymes, which are involved in many important pathways, including collagen hydroxylation, carnitine biosynthesis, norepinephrine biosynthesis, and hormone and tyrosine metabolism. In plants L-ascorbate is also implicated in defense against pathogens and in control of plant growth and development. A significant proportion of a plant’s ascorbate is found in the apoplast (the aqueous solution permeating the cell walls) [PMID 15608627].

Under aerobic conditions L-ascorbate is oxidized in cells to dehydroascorbate (via the radical monodehydroascorbate radical), which can be recycled back to ascorbate by the ascorbate glutathione cycle. However, once formed, dehydroascorbate can be further broken down in vivo by irreversible reactions, escaping the ascorbate glutathione cycle.

Several pathways for the irreversible catabolism of ascorbate have been described. Facultatively aerobic bacteria such as Escherichia coli and Klebsiella pneumoniae degrade L-ascorbate by different pathways under aerobic and anaerobic conditions (see L-ascorbate degradation II (bacterial, aerobic) and L-ascorbate degradation I (bacterial, anaerobic)). The anaerobic pathway begins with phosphorylation of ascorbate (mediated by a PTS-type transporter), while the aerobic pathway proceeds via 2,3-didehydro-L-gulonate. Both pathways produce D-xylulose 5-phosphate, a centeral metabolite that is fed into the pentose phosphate pathway [PMID 18708499].

Plants from the Vitaceae family (e.g. grapes) metabolize ascorbate to L-tartrate via the intermediates 2-keto-L-gulonate and L-idonate (see pathway L-ascorbate degradation IV). The tartrate skeleton is derived from carbons 1-4 of L-ascorbate, indicating a cleavage between carbons 4 and 5 [PMID 16567629]. 

The geraniaceous plant Pelargonium crispum metabolizes ascorbate to L-tartrate and oxalate via a different pathway, with L-threonate, rather than L-idonate, as an intermediate (see pathway L-ascorbate degradation III). In this case the tartrate skeleton is derived from carbons 3-6 of L-ascorbate, indicating a cleavage between carbons 2 and 3 [PMID 15862089]. Grapes are also known to accumulate oxalate, and thus may be using both pathways to generate tartrate.

About This Pathway

2,3-didehydro-L-gulonate (DKG) is a well established degradation product of dehydroascorbate (DHA), although the pathway(s) it is involved in are not well characterized. A study of ascorbate degradation by human lens homogenates found that under non-oxidative conditions DHA was hydrolyzed to DKG, which was subsequently converted to oxalate and L-erythrulose [PMID 10727845]. These findings contradicted an earlier study of L-ascorbate degradation into oxalate in several plants, which found that DKG was a very poor substrate for oxalate production (although it is possible that the pathways differ among plants and animals) [PMID 16659288].

This pathway describes the findings of a careful study that evaluated the different chemical reactions involved in DHA catabolism in the plant apoplast [PMID 21846329]. The study determined that DHA is a branch point in ascorbate catabolism - under oxidative conditions it is oxidized to oxalate and its esters (see L-ascorbate degradation III), while under non-oxidative conditions it is hydrolyzed to DKG. The oxidation:hydrolysis ratio is determined by the concentration of reactive oxygen species. 

Under non-enzymatic, non-oxidative conditions, DKG was formed slowly and converted to 2-carboxy-L-xylonolactone, which was reversibly de-lactonized to 2-carboxy-L-threo-pentonate [PMID 21846329]. There was little evidence for enzyme activity in the catabolism of DKG. The presence of either L-ascorbate or hydrogen peroxide supressed the formation of 2-carboxy-L-xylonolactone, suggesting that DKG was diverted under these conditions to competing oxidative pathways.

The fact that the pathway proceeds non-enzymatically suggests that it may occur in the apoplast of most, if not all plants.
